Thiamine metabolism in Bacteroides clarus ERR2221286
Subsystem of AGORA2 Bacteroides clarus ERR2221286, a genome-scale metabolic model of Bacteroides clarus ERR2221286, version 2.01. It holds 8 reactions and 8 genes.

- 5-amino-1-(5-phospho-D-ribosyl)imidazole + Water => 4-Amino-5-hydroxymethyl-2-methylpyrimidine + glycolaldehyde + 0.5 O2 + hydrogenphosphate in the cytosol. 4-amino-5-hydroxymethyl-2-methylpyrimidine synthetase, encoded by ERR2221286.contigs.RAST.CDS.785.
- 4-Amino-5-hydroxymethyl-2-methylpyrimidine + ATP => 4-Amino-2-methyl-5-phosphomethylpyrimidine + ADP + proton in the cytosol. hydroxymethylpyrimidine kinase (ATP) (EC 2.7.1.49), encoded by ERR2221286.contigs.RAST.CDS.781.
- 4-Amino-2-methyl-5-phosphomethylpyrimidine + ATP => 2-Methyl-4-amino-5-hydroxymethylpyrimidine diphosphate + ADP in the cytosol. phosphomethylpyrimidine kinase (EC 2.7.4.7), encoded by ERR2221286.contigs.RAST.CDS.781.
- 2-Methyl-4-amino-5-hydroxymethylpyrimidine diphosphate + 4-Methyl-5-(2-phosphoethyl)-thiazole + proton => Diphosphate + Thiamin monophosphate in the cytosol. thiamine-phosphate diphosphorylase (EC 2.5.1.3), encoded by ERR2221286.contigs.RAST.CDS.787.
- ATP + Thiamin monophosphate => ADP + Thiamine diphosphate in the cytosol. thiamine-phosphate kinase (EC 2.7.4.16), encoded by ERR2221286.contigs.RAST.CDS.1112.
- 5-amino-1-(5-phospho-D-ribosyl)imidazole + Water + Nicotinamide adenine dinucleotide => 4-Amino-2-methyl-5-phosphomethylpyrimidine + 2 Formate + 3 proton + Nicotinamide adenine dinucleotide - reduced in the cytosol. 4-amino-2-methyl-5-phosphomethylpyrimidine synthetase, no gene assigned.
- ATP + L-cysteine + 1-deoxy-D-xylulose 5-phosphate + L-tyrosine => 4-Hydroxy-benzyl alcohol + 4-Methyl-5-(2-phosphoethyl)-thiazole + L-alanine + AMP + Carbon dioxide + Water + proton + Diphosphate in the cytosol. thiazole phosphate synthesis, encoded by unknown genes and ERR2221286.contigs.RAST.CDS.786 and unknown gene and ERR2221286.contigs.RAST.CDS.788 and ERR2221286.contigs.RAST.CDS.783.
- ATP + Thiamin => AMP + proton + Thiamine diphosphate in the cytosol. Thiamin Pyrophosphokinase (Ec 2.7.6.2), encoded by ERR2221286.contigs.RAST.CDS.435.